Aminoacyl-tRNA synthetases in Tepidanaerobacter acetatoxydans Re1

Genome GCF_000213235.1 (Clostridia); 21 of 26 orthologous groups present.

- AlaS, Alanyl-tRNA synthetase (COG0013; EC 6.1.1.7): TEPRE1_RS07170 (WP_013778501.1, 876 aa)
- ArgS, Arginyl-tRNA synthetase (COG0018; EC 6.1.1.19): TEPRE1_RS12280 (WP_013779479.1, 569 aa)
- AspS, Aspartyl-tRNA synthetase (COG0173; EC 6.1.1.12): TEPRE1_RS07185 (WP_013778504.1, 590 aa)
- CysS, Cysteinyl-tRNA synthetase (COG0215; EC 6.1.1.16): TEPRE1_RS10835 (WP_013779213.1, 466 aa)
- GatA, Asp-tRNAAsn/Glu-tRNAGln amidotransferase A subunit or related amidase (COG0154; EC 6.3.5.7): TEPRE1_RS09500 (WP_041591442.1, 492 aa)
- GatB, Asp-tRNAAsn/Glu-tRNAGln amidotransferase B subunit (COG0064): TEPRE1_RS09495 (WP_013778956.1, 472 aa)
- GatC, Asp-tRNAAsn/Glu-tRNAGln amidotransferase C subunit (COG0721): TEPRE1_RS09505 (WP_013778958.1, 96 aa)
- GRS1, Glycyl-tRNA synthetase (COG0423; EC 6.1.1.14): TEPRE1_RS03275 (WP_013777758.1, 460 aa)
- HisS, Histidyl-tRNA synthetase (COG0124; EC 6.1.1.21): TEPRE1_RS09605 (WP_013778978.1, 438 aa)
- IleS, Isoleucyl-tRNA synthetase (COG0060; EC 6.1.1.5): TEPRE1_RS03495 (WP_013777794.1, 1045 aa)
- LeuS, Leucyl-tRNA synthetase (COG0495; EC 6.1.1.4): TEPRE1_RS07550 (WP_013778577.1, 816 aa)
- LysU, Lysyl-tRNA synthetase (class II) (COG1190; EC 6.1.1.6): TEPRE1_RS01165 (WP_013777367.1, 493 aa)
- MetG, Methionyl-tRNA synthetase (COG0143; EC 6.1.1.10): TEPRE1_RS00350 (WP_013777206.1, 650 aa)
- PheS, Phenylalanyl-tRNA synthetase alpha subunit (COG0016; EC 6.1.1.20): TEPRE1_RS03460 (WP_013777787.1, 338 aa)
- PheT, Phenylalanyl-tRNA synthetase beta subunit (COG0072; EC 6.1.1.20): TEPRE1_RS03465 (WP_013777788.1, 798 aa)
- ProS, Prolyl-tRNA synthetase (COG0442; EC 6.1.1.15): TEPRE1_RS06305 (WP_013778332.1, 478 aa)
- SerS, Seryl-tRNA synthetase (COG0172; EC 6.1.1.11): TEPRE1_RS01215 (WP_013777373.1, 425 aa)
- TrpS, Tryptophanyl-tRNA synthetase (COG0180; EC 6.1.1.2): TEPRE1_RS06840 (WP_013778434.1, 327 aa)
- TyrS, Tyrosyl-tRNA synthetase (COG0162; EC 6.1.1.1): TEPRE1_RS10265 (WP_013779108.1, 409 aa)
- ThrS, Threonyl-tRNA synthetase (COG0441; EC 6.1.1.3): TEPRE1_RS03425 (WP_013777779.1, 636 aa)
- ValS, Valyl-tRNA synthetase (COG0525; EC 6.1.1.9): TEPRE1_RS07515 (WP_013778569.1, 883 aa)
Not found in this genome: AsnS (COG0017), GlyS (COG0751), GlyQ (COG0752), LysS (COG1384), SepRS (COG2024)
